MapMan bin: RNA processing > RNA pseudouridylation > H/ACA snoRNP RNA pseudouridylation complex > core component *(NOP10)
Species: Solanum tuberosum
Database: MapMan bin assignment (Mercator4 v7, UniTato)
Identifier: 15.6.2.3
Parent bin: RNA processing > RNA pseudouridylation > H/ACA snoRNP RNA pseudouridylation complex

Genes assigned to this bin (2):
- LOC102595894 (H/ACA ribonucleoprotein complex subunit 3-like protein)
- LOC102579299 (H/ACA ribonucleoprotein complex subunit 3-like protein)
